Fatty acid beta-oxidation in Lacisediminihabitans profunda

Class: Lipid metabolism. Proteins placed by automatic annotation (unreviewed entries).

Member: 3-hydroxyacyl-CoA dehydrogenase (EC 1.1.1.35). Genes: FVP33_04270 (A0A5C8UUY7)
  a (3S)-3-hydroxyacyl-CoA + NAD(+) = a 3-oxoacyl-CoA + NADH + H(+) [RHEA:22432]
